# External stimuli response > virus > virus movement

Organism: Triticum dicoccoides
Source: MapMan bin assignment (PLAZA 5.0)

External stimuli response > virus > virus movement > plasmodesmal protein (PDLP) (9):
TRIDC7BG016040 TRIDC6AG036770 TRIDC7AG064120 TRIDC2BG058490 TRIDC5AG072970 TRIDC4BG057520 TRIDC6AG045090 TRIDC7AG025600 TRIDC6BG052710

Identifier: 26.11.1
Parent bin: External stimuli response > virus
Child terms with annotated genes: External stimuli response > virus > virus movement > plasmodesmal protein (PDLP) (9)
